# Ribosome - Thermodesulfovibrio autotrophicus
KEGG pathway taut03010
Organism: Thermodesulfovibrio autotrophicus (Prokaryotes > Bacteria > Nitrospirota > Thermodesulfovibrio)
Derived from the reference map by orthology, which does not show that the pathway is active here.
Class: Genetic Information Processing > Translation

Genes
* rrf (V4D30_05465): (GenBank) 5S ribosomal RNA [K01985]
* V4D30_09225: 30S ribosomal protein S1 [K02945]
* rpsB (V4D30_04995): (GenBank) 30S ribosomal protein S2 [K02967]
* rpsC (V4D30_09005): (GenBank) 30S ribosomal protein S3 [K02982]
* rpsD (V4D30_09100): (GenBank) 30S ribosomal protein S4 [K02986]
* rpsE (V4D30_09060): (GenBank) 30S ribosomal protein S5 [K02988]
* rpsF (V4D30_03475): (GenBank) 30S ribosomal protein S6 [K02990]
* rpsG (V4D30_08955): (GenBank) 30S ribosomal protein S7 [K02992]
* rpsH (V4D30_09045): (GenBank) 30S ribosomal protein S8 [K02994]
* rpsI (V4D30_09520): (GenBank) 30S ribosomal protein S9 [K02996]
* rpsJ (V4D30_08970): (GenBank) 30S ribosomal protein S10 [K02946]
* rpsK (V4D30_09095): (GenBank) 30S ribosomal protein S11 [K02948]
* rpsL (V4D30_08950): (GenBank) 30S ribosomal protein S12 [K02950]
* rpsM (V4D30_09090): (GenBank) 30S ribosomal protein S13 [K02952]
* V4D30_09040: type Z 30S ribosomal protein S14 [K02954]
* rpsO (V4D30_05865): (GenBank) 30S ribosomal protein S15 [K02956]
* rpsP (V4D30_03370): (GenBank) 30S ribosomal protein S16 [K02959]
* rpsQ (V4D30_09020): (GenBank) 30S ribosomal protein S17 [K02961]
* rpsR (V4D30_03485): (GenBank) 30S ribosomal protein S18 [K02963]
* rpsS (V4D30_08995): (GenBank) 30S ribosomal protein S19 [K02965]
* rpsT (V4D30_05265): (GenBank) 30S ribosomal protein S20 [K02968]
* rpsU (V4D30_03200): (GenBank) 30S ribosomal protein S21 [K02970]
* rplA (V4D30_00035): (GenBank) 50S ribosomal protein L1 [K02863]
* rplB (V4D30_08990): (GenBank) 50S ribosomal protein L2 [K02886]
* rplC (V4D30_08975): (GenBank) 50S ribosomal protein L3 [K02906]
* rplD (V4D30_08980): (GenBank) 50S ribosomal protein L4 [K02926]
* rplE (V4D30_09035): (GenBank) 50S ribosomal protein L5 [K02931]
* rplF (V4D30_09050): (GenBank) 50S ribosomal protein L6 [K02933]
* rplI (V4D30_08885): (GenBank) 50S ribosomal protein L9 [K02939]
* rplJ (V4D30_00040): (GenBank) 50S ribosomal protein L10 [K02864]
* rplK (V4D30_00030): (GenBank) 50S ribosomal protein L11 [K02867]
* rplL (V4D30_00045): (GenBank) 50S ribosomal protein L7/L12 [K02935]
* rplM (V4D30_09515): (GenBank) 50S ribosomal protein L13 [K02871]
* rplN (V4D30_09025): (GenBank) 50S ribosomal protein L14 [K02874]
* rplO (V4D30_09065): (GenBank) 50S ribosomal protein L15 [K02876]
* rplP (V4D30_09010): (GenBank) 50S ribosomal protein L16 [K02878]
* rplQ (V4D30_09110): (GenBank) 50S ribosomal protein L17 [K02879]
* rplR (V4D30_09055): (GenBank) 50S ribosomal protein L18 [K02881]
* rplS (V4D30_03385): (GenBank) 50S ribosomal protein L19 [K02884]
* rplT (V4D30_09120): (GenBank) 50S ribosomal protein L20 [K02887]
* rplU (V4D30_05195): (GenBank) 50S ribosomal protein L21 [K02888]
* rplV (V4D30_09000): (GenBank) 50S ribosomal protein L22 [K02890]
* rplW (V4D30_08985): (GenBank) 50S ribosomal protein L23 [K02892]
* rplX (V4D30_09030): (GenBank) 50S ribosomal protein L24 [K02895]
* V4D30_05085: 50S ribosomal protein L25 [K02897]
* rpmA (V4D30_05190): (GenBank) 50S ribosomal protein L27 [K02899]
* rpmB (V4D30_07275): (GenBank) 50S ribosomal protein L28 [K02902]
* rpmC (V4D30_09015): (GenBank) 50S ribosomal protein L29 [K02904]
* rpmE (V4D30_06455): (GenBank) 50S ribosomal protein L31 [K02909]
* rpmF (V4D30_05575): (GenBank) 50S ribosomal protein L32 [K02911]
* rpmG (V4D30_00010): (GenBank) 50S ribosomal protein L33 [K02913]
* rpmH (V4D30_04380): (GenBank) 50S ribosomal protein L34 [K02914]
* rpmI (V4D30_04385): (GenBank) 50S ribosomal protein L35 [K02916]
* rpmJ (V4D30_09085): (GenBank) 50S ribosomal protein L36 [K02919]
